Beta-alanine betaine biosynthesis

Organism: Glycine soja
Source: Plant Reactome R-GSO-1119528; GO: amino-acid betaine biosynthetic process (GO:0006578)

Inferred computationally, by protein orthology, from the curated rice pathway; names of forms and residue numbers follow that pathway's proteins.

Parent pathway: Amino acid biosynthesis

Steps in order:

Reaction 1: Beta-alanine methylation
Inputs: AdoMet + b-Ala
Outputs: N-methyl-beta-alanine + AdoHcy
Compartment: cytosol
Enzyme or catalyst: Homologues of O-methyltransferase, amine N-methyltransferase activity (EC 2.1.1.49)
Where:
  AdoMet = S-adenosyl-L-methionine zwitterion
  b-Ala = beta-alanine zwitterion
  AdoHcy = S-adenosyl-L-homocysteine zwitterion
  Homologues of O-methyltransferase = any of LOC114387576, LOC114376324
Follows, from another pathway: Conversion of 3-aminopropionaldehyde to beta-alanine (in Beta-alanine biosynthesis I)
Followed by: step 2

Reaction 2: N-methyl-beta-alanine methylation
Inputs: N-methyl-beta-alanine + AdoMet
Outputs: N,N-dimethyl-beta-alanine + AdoHcy
Compartment: cytosol
Followed by: step 3

Reaction 3: beta-alanine-betaine biosynthesis
Inputs: N,N-dimethyl-beta-alanine + AdoMet
Outputs: beta-alanine betaine + AdoHcy
Compartment: cytosol

Participating genes (2): LOC114376324, LOC114387576